# Ascorbate and aldarate metabolism - Tuanshanicoccus lijuaniae
KEGG pathway tlj00053
Organism: Tuanshanicoccus lijuaniae (Prokaryotes > Bacteria > Bacilli > Tuanshanicoccus)
Derived from the reference map by orthology, which does not show that the pathway is active here.
Only part of this genome's gene assignments is listed here.
Class: Metabolism > Carbohydrate metabolism

[Reactions]
- beta-D-Glucuronoside => D-Glucuronate. H2O + beta-D-Glucuronoside <=> D-Glucuronate + Alcohol (R01478, EC 3.2.1.31). Catalysed by beta-glucuronidase: uidA (I4Q36_10190).
- L-Ribulose 5-phosphate <=> D-Xylulose 5-phosphate (R05850, EC 5.1.3.4). Catalysed by L-ribulose-5-phosphate 4-epimerase: I4Q36_08605.

[Modules complete in this genome]
- Ascorbate degradation, ascorbate => D-xylulose-5P (M00550)
